Two-component system - Pseudomonas viridinivis
KEGG pathway pvii02020
Organism: Pseudomonas viridinivis (Prokaryotes > Bacteria > other Gammaproteobacteria > Pseudomonas)
Genes are placed on KEGG's reference pathway by orthology. The organism may not use every step.
Only part of this genome's gene assignments is listed here.
Class: Environmental Information Processing > Signal transduction

Two-component signal transduction systems enable bacteria to sense, respond, and adapt to changes in their environment or in their intracellular state. Each two-component system consists of a sensor protein-histidine kinase (HK) and a response regulator (RR). In the prototypical two-component pathway, the sensor HK phosphorylates its own conserved His residue in response to a signal(s) in the environment. Subsequently, the phosphoryl group of HK is transferred onto a specific Asp residue on the RR. The activated RR can then effect changes in cellular physiology, often by regulating gene expression. Two-component pathways thus often enable cells to sense and respond to stimuli by inducing changes in transcription.

[Interactions and regulation (reference wiring, genes placed by orthology)]
  Orthophosphate is linked to phoR (relation type not given).
  Nitrogen is linked to glnL (relation type not given).
  glnL activates ntrC by phosphorylation.

[Genes]
  ccoO (AABC73_09045): cytochrome c oxidase cbb3-type subunit II [K00405]
  ccoO (AABC73_09065): cytochrome c oxidase cbb3-type subunit II [K00405]
  ccoP (AABC73_09035): cytochrome c oxidase cbb3-type subunit III [K00406]
  ccoP (AABC73_09055): cytochrome c oxidase cbb3-type subunit III [K00406]
  glsB (AABC73_17705): glutaminase [K01425; EC 3.5.1.2]
  pilG (AABC73_02350): twitching motility two-component system response regulator PilG [K02657]
  csrA (AABC73_08230): carbon storage regulator [K03563]
  csrA (AABC73_19580): carbon storage regulator [K03563]
  phoR (AABC73_00945): two-component system, OmpR family, phosphate regulon sensor histidine kinase PhoR [K07636; EC 2.7.13.3]
  ompR (AABC73_28465): two-component system, OmpR family, phosphate regulon response regulator OmpR [K07659]
  creB (AABC73_26900): two-component system, OmpR family, catabolic regulation response regulator CreB [K07663]
  glnL (AABC73_00560): two-component system, NtrC family, nitrogen regulation sensor histidine kinase GlnL [K07708; EC 2.7.13.3]
  ntrC (AABC73_00565): two-component system, NtrC family, nitrogen regulation response regulator GlnG [K07712]
  crp (AABC73_03805): CRP/FNR family transcriptional regulator, cyclic AMP receptor protein [K10914]
  fleQ (AABC73_08545): sigma-54 dependent transcriptional regulator, flagellar regulatory protein [K10941]
